Pathway: Phenazine biosynthesis - Vreelandella alkaliphila
KEGG pathway halk00405
Organism: Vreelandella alkaliphila (Prokaryotes > Bacteria > other Gammaproteobacteria > Vreelandella)
Projected from a reference pathway through KEGG orthologs, so not all of it need apply to this organism.
Class: Metabolism > Biosynthesis of other secondary metabolites

Reactions
* (5S,6S)-6-Amino-5-hydroxycyclohexa-1,3-diene-1-carboxylate <=> (1R,6S)-6-Amino-5-oxocyclohex-2-ene-1-carboxylate (R09707, EC 5.3.3.17). Catalysed by trans-2,3-dihydro-3-hydroxyanthranilate isomerase: CUU95_08500.
* Chorismate => Anthranilate. Chorismate + L-Glutamine <=> Anthranilate + Pyruvate + L-Glutamate (R00986, EC 4.1.3.27). Catalysed by anthranilate synthase component I: CUU95_13995; anthranilate synthase component II: CUU95_13990, CUU95_18115.
